MapMan bin: Protein homeostasis > ubiquitin-proteasome system > membrane-associated protein degradation > ER-associated protein degradation (ERAD) > delivery to proteasome > ubiquitin shuttling factor (DSK2)
Species: Tarenaya hassleriana
Database: MapMan bin assignment (PLAZA 5.0)
Identifier: 19.2.4.2.4.3
Parent bin: Protein homeostasis > ubiquitin-proteasome system > membrane-associated protein degradation > ER-associated protein degradation (ERAD) > delivery to proteasome

Genes assigned to this bin (3):
- THA.LOC104819722
- THA.LOC104807401
- THA.LOC104819688
